(R)-pantothenate biosynthesis in Calditerrivibrio nitroreducens DSM 19672

Class: Cofactor biosynthesis. Proteins placed by automatic annotation (unreviewed entries).

Sub-pathway: (R)-pantoate from 3-methyl-2-oxobutanoate
Step 1 of 2: 3-methyl-2-oxobutanoate hydroxymethyltransferase (EC 2.1.2.11). Genes: panB (Calni_1118, E4TII1)
  (6R)-5,10-methylene-5,6,7,8-tetrahydrofolate + 3-methyl-2-oxobutanoate + H2O = 2-dehydropantoate + (6S)-5,6,7,8-tetrahydrofolate [RHEA:11824]
Step 2 of 2: 2-dehydropantoate 2-reductase (EC 1.1.1.169). Genes: Calni_0607 (E4TFQ1)
  (R)-pantoate + NADP(+) = 2-dehydropantoate + NADPH + H(+) [RHEA:16233]

Sub-pathway: beta-alanine from L-aspartate
Step 1 of 1: aspartate 1-decarboxylase (EC 4.1.1.11). Genes: panD (Calni_1116, E4TIH9)
  L-aspartate + H(+) = beta-alanine + CO2 [RHEA:19497]

Sub-pathway: (R)-pantothenate from (R)-pantoate and beta-alanine
Step 1 of 1: pantoate--beta-alanine ligase (AMP-forming) (EC 6.3.2.1). Genes: panC (Calni_1117, E4TII0)
  (R)-pantoate + beta-alanine + ATP = (R)-pantothenate + AMP + diphosphate + H(+) [RHEA:10912]
